Oxalate degradation in Streptomyces populi

Class: Metabolic intermediate degradation. Proteins placed by automatic annotation (unreviewed entries).

Sub-pathway: CO(2) and formate from oxalate
Step 1 of 2: formyl-CoA transferase (EC 2.8.3.16). Genes: frc (CW362_29055, A0A2I0SHW0)
  formyl-CoA + oxalate = oxalyl-CoA + formate [RHEA:16545]
